# Arginine biosynthesis - Primulina eburnea
KEGG pathway pebu00220
Organism: Primulina eburnea (Eukaryotes > Plants > Eudicots > African violet family)
Derived from the reference map by orthology, which does not show that the pathway is active here.
Class: Metabolism > Amino acid metabolism

Ornithine biosynthesis, glutamate => ornithine (module M00028, complete in this genome)
1) L-Glutamate => N-Acetyl-L-glutamate. Acetyl-CoA + L-Glutamate <=> CoA + N-Acetyl-L-glutamate (R00259, EC 2.3.1.1). Catalysed by glutamate N-acetyltransferase / amino-acid N-acetyltransferase: 140832454; amino-acid N-acetyltransferase: 140823607, 140838259, 140841628.
2) N-Acetyl-L-glutamate => N-Acetyl-L-glutamate 5-phosphate. ATP + N-Acetyl-L-glutamate <=> ADP + N-Acetyl-L-glutamate 5-phosphate (R02649, EC 2.7.2.8). Catalysed by acetylglutamate kinase: 140841727.
3) N-Acetyl-L-glutamate 5-phosphate => N-Acetyl-L-glutamate 5-semialdehyde. N-Acetyl-L-glutamate 5-semialdehyde + Orthophosphate + NADP+ <=> N-Acetyl-L-glutamate 5-phosphate + NADPH + H+ (R03443, EC 1.2.1.38). Catalysed by N-acetyl-gamma-glutamyl-phosphate reductase: 140810007.
4) N-Acetyl-L-glutamate 5-semialdehyde => N-Acetylornithine. N-Acetylornithine + 2-Oxoglutarate <=> N-Acetyl-L-glutamate 5-semialdehyde + L-Glutamate (R02283, EC 2.6.1.11). Catalysed by acetylornithine aminotransferase: 140834970.
5) N-Acetylornithine => L-Ornithine. N-Acetylornithine + H2O <=> Acetate + L-Ornithine (R00669, EC 3.5.1.14, 3.5.1.16). Catalysed by acetylornithine deacetylase: 140832174; aminoacylase: 140819017, 140831047. Alternatively: N-Acetylornithine + L-Glutamate <=> L-Ornithine + N-Acetyl-L-glutamate (R02282, EC 2.3.1.35). Catalysed by glutamate N-acetyltransferase / amino-acid N-acetyltransferase: 140832454.

Arginine biosynthesis, ornithine => arginine (module M00844, complete in this genome)
1) Carbamoyl phosphate + L-Ornithine => L-Citrulline. Carbamoyl phosphate + L-Ornithine <=> Orthophosphate + L-Citrulline (R01398, EC 2.1.3.3). Catalysed by ornithine carbamoyltransferase: 140829341.
2) L-Citrulline + L-Aspartate => N-(L-Arginino)succinate. ATP + L-Citrulline + L-Aspartate <=> AMP + Diphosphate + N-(L-Arginino)succinate (R01954, EC 6.3.4.5). Catalysed by argininosuccinate synthase: 140842335.
3) N-(L-Arginino)succinate => L-Arginine + Fumarate. N-(L-Arginino)succinate <=> Fumarate + L-Arginine (R01086, EC 4.3.2.1). Catalysed by argininosuccinate lyase: 140842361, 140842402.

Ornithine-ammonia cycle (module M00978, partly present)
1) Ammonia => L-Glutamine. ATP + L-Glutamate + Ammonia <=> ADP + Orthophosphate + L-Glutamine (R00253, EC 6.3.1.2). Catalysed by glutamine synthetase: 140803401, 140832976, 140834994, 140838388, 140838389.
2) L-Glutamine => Carbamoyl phosphate. 2 ATP + L-Glutamine + HCO3- + H2O <=> 2 ADP + Orthophosphate + L-Glutamate + Carbamoyl phosphate (R00575, EC 6.3.5.5). Catalysed by carbamoyl-phosphate synthase large subunit: 140810873, 140828162; carbamoyl-phosphate synthase small subunit: 140827201.
3) Carbamoyl phosphate => L-Citrulline. Reaction R01398 (140829341), as in step 1 of module M00844.
4) L-Citrulline => N-(L-Arginino)succinate. Reaction R01954 (140842335), as in step 2 of module M00844.
5) N-(L-Arginino)succinate => L-Arginine. Reaction R01086 (140842361, 140842402), as in step 3 of module M00844.
6) L-Arginine => CO2 + Ammonia. Reaction R13308. No gene is listed for this step.

Further reactions
N-Acetyl-L-citrulline => L-Citrulline. N-Acetyl-L-citrulline + H2O <=> Acetate + L-Citrulline (R09107, EC 3.5.1.16). Catalysed by acetylornithine deacetylase: 140832174.
L-Arginine => L-Ornithine + Urea. L-Arginine + H2O <=> L-Ornithine + Urea (R00551, EC 3.5.3.1). Catalysed by arginase: 140842799.
L-Glutamate <=> Ammonia. L-Glutamate + NAD+ + H2O <=> 2-Oxoglutarate + Ammonia + NADH + H+ (R00243, EC 1.4.1.3). Catalysed by glutamate dehydrogenase (NAD(P)+): 140807714.
L-Glutamate <=> Ammonia. L-Glutamate + NADP+ + H2O <=> 2-Oxoglutarate + Ammonia + NADPH + H+ (R00248, EC 1.4.1.3, 1.4.1.4). Catalysed by glutamate dehydrogenase (NAD(P)+): 140807714; glutamate dehydrogenase (NADP+): 140820285.
L-Arginine <=> L-Citrulline. 2 L-Arginine + 4 Oxygen + 3 NADPH + 3 H+ <=> 2 Nitric oxide + 2 L-Citrulline + 3 NADP+ + 4 H2O (R00557, EC 1.14.13.39). Catalysed by nitric oxide-associated protein 1, plant: 140804692.
L-Glutamine => Ammonia. L-Glutamine + H2O <=> L-Glutamate + Ammonia (R00256, EC 6.3.5.5). Catalysed by carbamoyl-phosphate synthase large subunit: 140810873, 140828162; carbamoyl-phosphate synthase small subunit: 140827201.
Urea => Ammonia + HCO3-. Urea + 2 H2O <=> HCO3- + 2 Ammonia (R13420, EC 3.5.1.5). Catalysed by urease: 140835236.
2-Oxoglutarate => L-Glutamate. L-Alanine + 2-Oxoglutarate <=> Pyruvate + L-Glutamate (R00258, EC 2.6.1.2). Catalysed by alanine transaminase: 140841207; glutamate--glyoxylate aminotransferase: 140807211, 140816242.
2-Oxoglutarate => L-Glutamate. L-Aspartate + 2-Oxoglutarate <=> Oxaloacetate + L-Glutamate (R00355, EC 2.6.1.1). Catalysed by aspartate aminotransferase, chloroplastic: 140824972; aspartate aminotransferase, cytoplasmic: 140811780, 140814081; aspartate aminotransferase, mitochondrial: 140838554.

Other genes on the map
140818551: glutamate dehydrogenase
140825402: LOW QUALITY PROTEIN: glutamate dehydrogenase

Modules complete in this genome
Ornithine biosynthesis, glutamate => ornithine (M00028)
Arginine biosynthesis, ornithine => arginine (M00844)
